A KEGG organism pathway
Organism: Corynebacterium uterequi (Prokaryotes > Bacteria > Actinomycetota > Corynebacterium)
The steps and any description are KEGG's general ones. This genome's genes are matched to them by orthology.

Reactions
  Lactosylceramide => Glucosylceramide. Lactosylceramide + H2O <=> Glucosylceramide + D-Galactose (R03355, EC 3.2.1.23). Catalysed by beta-galactosidase: CUTER_00275.
  GM4 => Galactosylceramide. Galactosylceramide + N-Acetylneuraminate <=> GM4 + H2O (R04018, EC 3.2.1.18). Catalysed by sialidase-1: CUTER_01485, CUTER_01555, CUTER_03660.
  GM3 => Lactosylceramide. Lactosylceramide + N-Acetylneuraminate <=> GM3 + H2O (R03491, EC 3.2.1.18). Catalysed by sialidase-1: CUTER_01485, CUTER_01555, CUTER_03660.

This pathway is Sphingolipid metabolism - Corynebacterium uterequi.
KEGG pathway cut00600
Class: Metabolism > Lipid metabolism
